Organism: Duganella sacchari. Proteins placed by automatic annotation (unreviewed entries).

Sub-pathway: 3-deoxy-D-manno-octulosonate from D-ribulose 5-phosphate
Step 2 of 3: 3-deoxy-8-phosphooctulonate synthase (EC 2.5.1.55). Genes: kdsA (SAMN05192549_101618, A0A1M7IWD4)
  D-arabinose 5-phosphate + phosphoenolpyruvate + H2O = 3-deoxy-alpha-D-manno-2-octulosonate-8-phosphate + phosphate [RHEA:14053]

Pathway: 3-deoxy-D-manno-octulosonate biosynthesis (carbohydrate biosynthesis) in Duganella sacchari.
